Mycolic acid biosynthesis - Candidatus Thiocaldithrix dubininis
KEGG pathway tdu00074
Organism: Candidatus Thiocaldithrix dubininis (Prokaryotes > Bacteria > other Gammaproteobacteria > Thiocaldithrix)
Derived from the reference map by orthology, which does not show that the pathway is active here.
Class: Metabolism > Lipid metabolism

Mycolic acids are alpha-alkyl, beta-hydroxy long-chain fatty acids, which are essential components of the cell walls of mycobacteria and related bacteria such as Nocardia and Rhodococcus. The structures of mycolic acids are composed of a meromycolic chain and an alpha-branch. Functional groups and carbon chain lengths vary depending on the genus, species and strain levels of bacteria. Corynebacteria also synthesize mycolic acids, called corynomycolic acids, which are shorter and less modified than mycobacterial mycolic acids. In mycobacteria, the biosynthetic pathway starts with de novo synthesis and elongation of fatty acids by FAS I and FAS II, respectively. FAS II products undergo further elongation, desaturation and modification to produce meromycolic acids, while carboxylation of very-long-chain acyl-CoA further elongated by FAS I yields carboxyacyl-CoA (alpha-branch). Mycolic beta-ketoester formed by condensation of the activated meromycolic chain and the carboxylated acyl chain, upon reduction, leads to the mature mycolate, TMM (trehalose monomycolate). Mycolyltransferase (Ag85) then catalyzes the transfer of a mycolate from TMM to the cell wall arabinogalactan and to other TMMs to form mAGP and TDM (trehalose dimycolate), respectively.

Reactions:
* Malonyl-CoA + Acyl-carrier protein => Malonyl-[acyl-carrier protein]. Malonyl-CoA + Acyl-carrier protein <=> CoA + Malonyl-[acyl-carrier protein] (R01626, EC 2.3.1.39). Catalysed by [acyl-carrier-protein] S-malonyltransferase: fabD (QJT80_06960).
* Apo-[acyl-carrier protein] => Acyl-carrier protein. CoA + Apo-[acyl-carrier protein] <=> Adenosine 3',5'-bisphosphate + Acyl-carrier protein (R01625, EC 2.7.8.7). Catalysed by holo-[acyl-carrier protein] synthase: acpS (QJT80_09575).

Other genes on the map:
* acpP (QJT80_06970): acyl carrier protein [K02078]
